Transport, Outer Membrane in Shewanella denitrificans OS217
Subsystem of EMBL GEMs Shewanella denitrificans OS217, a genome-scale metabolic model of Shewanella denitrificans OS217. It holds 33 reactions and 16 genes.
The model file names no subsystems; reactions are grouped by the subsystem or pathway that their identifiers have in BiGG, VMH, KEGG or MetaCyc, so a group may be only a fragment of its pathway.

reaction | equation | compartment | EC | gene rule | PMID
3_4DHBZt2: 3,4DHBZt2 | 3,4-Dihydroxybenzoate [extracellular space] ⇌ 3,4-Dihydroxybenzoate [periplasm] | several | - | WP_011497190.1 | -
ADNtex: Adenosine transport via diffusion (extracellular to periplasm) | Adenosine [extracellular space] ⇌ Adenosine [periplasm] | several | - | WP_041405685.1 | -
ARBTNtex: Aerobactin secretion (to extracellular) | Aerobactin minus Fe3 [periplasm] + H+ [periplasm] → H+ [cytosol] + Aerobactin minus Fe3 [extracellular space] | several | - | - | -
ARBTNtonex: Aerobactin transport via ton system (extracellular) | Aerobactin [extracellular space] + H+ [periplasm] → H+ [cytosol] + Aerobactin [periplasm] | several | - | - | -
CHOLS_ex: CHOLS LPAREN ex RPAREN | Choline sulfate [extracellular space] ⇌ Choline sulfate [periplasm] | several | - | WP_011495046.1 | -
CMtpp: Chloramphenicol transport via TolC system | Chloramphenicol [periplasm] + H+ [periplasm] → H+ [cytosol] + Chloramphenicol [extracellular space] | several | - | WP_011497646.1 and WP_011498015.1 and WP_011498016.1 | -
DADNtex: Deoxyadenosine transport via diffusion (extracellular to periplasm) | Deoxyadenosine [extracellular space] ⇌ Deoxyadenosine [periplasm] | several | - | WP_041405685.1 | -
DCYTtex: Deoxycytidine transport via diffusion (extracellular to periplasm) | Deoxycytidine [extracellular space] ⇌ Deoxycytidine [periplasm] | several | - | WP_041405685.1 | -
DDCAtexi: Fatty acid (dodecanoate) transport via facilitated irreversible diffusion (extracellular to periplasm) | Dodecanoate (n-C12:0) [extracellular space] → Dodecanoate (n-C12:0) [periplasm] | several | - | WP_011494802.1 or WP_041405724.1 | -
DOXRBCNtpp: Doxorubicin transport via TolC system | Doxorubicin [periplasm] + H+ [periplasm] → H+ [cytosol] + Doxorubicin [extracellular space] | several | - | WP_011497646.1 and WP_011498015.1 and WP_011498016.1 | -
DURItex: Deoxyuridine transport via diffusion (extracellular to periplasm) | Deoxyuridine [extracellular space] ⇌ Deoxyuridine [periplasm] | several | - | WP_041405685.1 | -
FEENTERtonex: Fe-enterobactin transport via ton system (extracellular) | Fe-enterobactin [extracellular space] + H+ [periplasm] → H+ [cytosol] + Fe-enterobactin [periplasm] | several | - | WP_011495357.1 and WP_011495835.1 and WP_011495836.1 and WP_011497358.1 | -
FUSAtpp: Fusidic acid transport via TolC system | Fusidic acid [periplasm] + H+ [periplasm] → H+ [cytosol] + Fusidic acid [extracellular space] | several | - | WP_011497646.1 and WP_011498015.1 and WP_011498016.1 | -
GUAtex: Guanine transport via diffusion (extracellular to periplasm) | Guanine [extracellular space] ⇌ Guanine [periplasm] | several | - | WP_011495712.1 or WP_011495802.1 or WP_041405685.1 | -
HDCAtexi: Hexadecanoate transport via facilitated irreversible diffusion (extracellular to periplasm) | Hexadecanoate (n-C16:0) [extracellular space] → Hexadecanoate (n-C16:0) [periplasm] | several | - | WP_011494802.1 or WP_041405724.1 | -
HDCEAtexi: Hexadecenoate transport via facilitated irreversible diffusion (extracellular to periplasm) | Hexadecenoate (n-C16:1) [extracellular space] → Hexadecenoate (n-C16:1) [periplasm] | several | - | WP_011494802.1 or WP_041405724.1 | -
HPAtex: 4-hydroxyphenylacetate transport via diffusion (extracellular to periplasm) | 4-Hydroxyphenylacetate [extracellular space] ⇌ 4-Hydroxyphenylacetate [periplasm] | several | - | WP_011496662.1 or WP_011497033.1 | -
IBTtex: Isobutyrate transport via diffusion (extracellular to periplasm) | Isobutyrate [extracellular space] ⇌ Isobutyrate [periplasm] | several | - | WP_011495712.1 or WP_011495802.1 | -
INStex: Inosine transport via diffusion (extracellular to periplasm) | Inosine [extracellular space] ⇌ Inosine [periplasm] | several | - | WP_041405685.1 | -
K2L4Atex: KDO(2)-lipid IV A transport via vector (periplasm to extracellular) | KDO(2)-lipid IV(A) [periplasm] → KDO(2)-lipid IV(A) [extracellular space] | several | - | - | -
MINCYCtpp: Minocycline transport via TolC system | H+ [periplasm] + Minocycline [periplasm] → H+ [cytosol] + Minocycline [extracellular space] | several | - | WP_011497646.1 and WP_011498015.1 and WP_011498016.1 | -
OCDCAtexi: Octadecanoate transport via facilitated irreversible diffusion (extracellular to periplasm) | Octadecanoate (n-C18:0) [extracellular space] → Octadecanoate (n-C18:0) [periplasm] | several | - | WP_011494802.1 or WP_041405724.1 | -
OCDCEAtexi: Octadecenoate (n-C18:1) transport via facilitated irreversible diffusion (extracellular to periplasm) | Octadecenoate (n-C18:1) [extracellular space] → Octadecenoate (n-C18:1) [periplasm] | several | - | WP_011494802.1 or WP_041405724.1 | -
OXFOtex: Oxalate:Formate antiporter (extracellular to periplasm) | Oxalate [extracellular space] ⇌ Oxalate [periplasm] | several | - | WP_011495712.1 or WP_011495802.1 | -
TOLtex: Toluene  outer membrane porin transport | Toluene [extracellular space] ⇌ Toluene [periplasm] | several | - | WP_011495712.1 or WP_011495802.1 | -
TTDCAtexi: Tetradecanoate transport via facilitated irreversible diffusion (extracellular to periplasm) | Tetradecanoate (n-C14:0) [extracellular space] → Tetradecanoate (n-C14:0) [periplasm] | several | - | WP_011494802.1 or WP_041405724.1 | -
TTDCEAtexi: Tetradecenoate transport via facilitated irreversible diffusion (extracellular to periplasm) | Tetradecenoate (n-C14:1) [extracellular space] → Tetradecenoate (n-C14:1) [periplasm] | several | - | WP_011494802.1 or WP_041405724.1 | -
TTRCYCtpp: Tetracycline transport via TolC system | H+ [periplasm] + Tetracycline [periplasm] → H+ [cytosol] + Tetracycline [extracellular space] | several | - | WP_011497646.1 and WP_011498015.1 and WP_011498016.1 | -
URItex: Uridine transport via diffusion (extracellular to periplasm) | Uridine [extracellular space] ⇌ Uridine [periplasm] | several | - | WP_041405685.1 | -
NOVBCNtex: Novobiocin transport via diffusion (extracellular to periplasm) | Novobiocin [extracellular space] ⇌ Novobiocin [periplasm] | several | - | none (spontaneous) | -
NOVBCNtpp: Novobiocin transport via TolC system | H+ [periplasm] + Novobiocin [periplasm] → H+ [cytosol] + Novobiocin [extracellular space] | several | - | WP_011497646.1 and WP_011498015.1 and WP_011498016.1 | -
RFAMPtex: Rifampin transport via diffusion (extracellular to periplasm) | Rifampin [extracellular space] ⇌ Rifampin [periplasm] | several | - | none (spontaneous) | -
RFAMPtpp: Rifampin transport via TolC system | H+ [periplasm] + Rifampin [periplasm] → H+ [cytosol] + Rifampin [extracellular space] | several | - | WP_011497646.1 and WP_011498015.1 and WP_011498016.1 | -

Genes: WP_011497190.1, WP_041405685.1, WP_011495046.1, WP_011497646.1, WP_011498015.1, WP_011498016.1, WP_011494802.1, WP_041405724.1, WP_011495357.1, WP_011495835.1, WP_011495836.1, WP_011497358.1, WP_011495712.1, WP_011495802.1, WP_011496662.1, WP_011497033.1